# Photosynthesis > photophosphorylation > chlororespiration > NADH dehydrogenase-like (NDH) complex > subcomplex B > component PnsB3/NDF4

Organism: Malus domestica
Source: MapMan bin assignment (PLAZA 5.0)

Genes assigned to this bin (2):
- MD17G1188300
- MD09G1207300

Identifier: 1.1.8.1.3.3
Parent bin: Photosynthesis > photophosphorylation > chlororespiration > NADH dehydrogenase-like (NDH) complex > subcomplex B
